Folate biosynthesis in Rhodopseudomonas palustris CGA009

Genome GCF_000195775.2 (Alphaproteobacteria); 7 of 9 orthologous groups present.

- FolE, GTP cyclohydrolase I (COG0302; EC 3.5.4.16): TX73_RS17535 (WP_011158933.1, 229 aa)
- PhoA, Alkaline phosphatase (COG1785; EC 3.1.3.1): TX73_RS02035 (WP_011155959.1, 585 aa)
- FolB, Dihydroneopterin aldolase (COG1539; EC 4.1.2.25): TX73_RS09455 (WP_011157345.1, 121 aa)
- FolK, 7,8-dihydro-6-hydroxymethylpterin-pyrophosphokinase (COG0801; EC 2.7.6.3): TX73_RS09450 (WP_011157344.1, 163 aa)
- FolP, Dihydropteroate synthase (COG0294; EC 2.5.1.15): TX73_RS09460 (WP_011157346.1, 285 aa)
- FolC, Folylpolyglutamate synthase/Dihydrofolate synthase (COG0285; EC 6.3.2.12;EC 6.3.2.17): TX73_RS00375 (WP_011155643.1, 442 aa)
- FolA, Dihydrofolate reductase (COG0262; EC 1.5.1.3): TX73_RS15730 (WP_011158586.1, 187 aa), TX73_RS18085 (WP_041810591.1, 173 aa)
Not found in this genome: FolE2 (COG1469), NIF3 (COG0327)
